L-threonine biosynthesis in Synchytrium endobioticum

Class: Amino-acid biosynthesis. Proteins placed by automatic annotation (unreviewed entries).

Sub-pathway: L-threonine from L-aspartate
Step 2 of 5: aspartate-semialdehyde dehydrogenase (EC 1.2.1.11). Genes: SeMB42_g04371 (A0A507CW94)
  L-aspartate 4-semialdehyde + phosphate + NADP(+) = 4-phospho-L-aspartate + NADPH + H(+) [RHEA:24284]
Step 4 of 5: homoserine kinase (EC 2.7.1.39). Genes: THR1 (SeMB42_g06768, A0A507CI49)
  L-homoserine + ATP = O-phospho-L-homoserine + ADP + H(+) [RHEA:13985]
